Organism: Zea mays
Source: MapMan bin assignment (MapMan store resource 537)

Phosphatidate biosynthesis (34):
- LOC100127508 (Diacylglycerol kinase 2)
- LOC100127509 (Diacylglycerol kinase 1)
- LOC100127510 (diacylglycerol kinase 3)
- LOC100191740 (uncharacterized LOC100191740)
- LOC100191807 (glycerol-3-phosphate dehydrogenase)
- LOC100272827 (uncharacterized LOC100272827)
- LOC100273065 (glycerol-3-phosphate dehydrogenase)
- LOC100273469 (Glycerol-3-phosphate dehydrogenase [NAD(+)] GPDHC1 cytosolic)
- LOC100279795 (1-acyl-sn-glycerol-3-phosphate acyltransferase zeta)
- LOC100280283 (Glycerol-3-phosphate acyltransferase 5)
- LOC100281051 (glycerol-3-phosphate acyltransferase 8)
- LOC100281738 (glycerol-3-phosphate acyltransferase 1)
- LOC100281851 (glycerol-3-phosphate acyltransferase 1)
- LOC100282234 (1-acyl-sn-glycerol-3-phosphate acyltransferase PLS1)
- LOC100284664 (uncharacterized LOC100284664)
- LOC100285585 (1-acyl-sn-glycerol-3-phosphate acyltransferase 4)
- LOC100285746 (glycerol-3-phosphate acyltransferase)
- LOC100304330 (putative 1-acyl-sn-glycerol-3-phosphate acyltransferase 4)
- LOC100382119 (Glycerol-3-phosphate 2-O-acyltransferase 6)
- LOC100382138 (Glycerol-3-phosphate acyltransferase 1)
- LOC100382183 (Glycerol-3-phosphate acyltransferase 1)
- LOC100382209 (glycerol-3-phosphate acyltransferase 9)
- LOC100383024 (Diacylglycerol kinase 2)
- LOC100383152 (Glycerol-3-phosphate dehydrogenase [NAD(+)] 2 chloroplastic)
- LOC100384658 (Diacylglycerol kinase 5)
- LOC103631765 (glycerol-3-phosphate acyltransferase RAM2)
- LOC103636484 (diacylglycerol kinase 1)
- LOC103637735 (glycerol-3-phosphate acyltransferase, chloroplastic)
- LOC103641089 (diacylglycerol kinase 4)
- LOC103642173 (N-acylphosphatidylethanolamine synthase)
- LOC103643973 (glycerol-3-phosphate acyltransferase RAM2)
- LOC103648202 (glycerol-3-phosphate acyltransferase 3)
- LOC732844 (phospholipid synthesis 1)
- Zm00001d013935

Degradation (102):
- LOC100191177 (alpha/beta-Hydrolases superfamily protein)
- LOC100191333 (Acyl transferase/acyl hydrolase/lysophospholipase superfamily protein)
- LOC100191566 (Phospholipase A2-alpha)
- LOC100191674 (uncharacterized LOC100191674)
- LOC100191807 (glycerol-3-phosphate dehydrogenase)
- LOC100191842 (Triacylglycerol lipase like protein)
- LOC100191950 (Glycerol-3-phosphate dehydrogenase SDP6 mitochondrial)
- LOC100193405 (alpha/beta-Hydrolases superfamily protein)
- LOC100193522 (uncharacterized LOC100193522)
- LOC100193806 (uncharacterized LOC100193806)
- LOC100216649 (uncharacterized LOC100216649)
- LOC100216883 (monoglyceride lipase)
- LOC100216911 (uncharacterized LOC100216911)
- LOC100217066 (alpha/beta-Hydrolases superfamily protein)
- LOC100217236 ((DL)-glycerol-3-phosphatase 2)
- LOC100272416 (phospholipase D family protein)
- LOC100272617 (uncharacterized LOC100272617)
- LOC100272901 (Patatin-like protein 2)
- LOC100273065 (glycerol-3-phosphate dehydrogenase)
- LOC100273423 (uncharacterized LOC100273423)
- LOC100273469 (Glycerol-3-phosphate dehydrogenase [NAD(+)] GPDHC1 cytosolic)
- LOC100273980 (Triacylglycerol lipase 1)
- LOC100273985 (Patatin-like protein 2)
- LOC100277743 (triacylglycerol lipase-like 1)
- LOC100279482 (Phospholipase A1-Ibeta2 chloroplastic)
- LOC100279815 (phospholipase D family protein)
- LOC100280012 (Non-specific phospholipase C2)
- LOC100280155 (phospholipase D family protein)
- LOC100280265 (phospholipase D family protein)
- LOC100281723 (triacylglycerol lipase like protein)
- LOC100281800 (triacylglycerol lipase)
- LOC100281846 (uncharacterized LOC100281846)
- LOC100282622 (triacylglycerol lipase)
- LOC100282949 (uncharacterized LOC100282949)
- LOC100283340 (uncharacterized LOC100283340)
- LOC100283440 (triacylglycerol lipase)
- LOC100284065 (patatin-like protein 3)
- LOC100284361 (phospholipase A2)
- LOC100284535 (phospholipase A2)
- LOC100284823 (uncharacterized LOC100284823)
- LOC100284875 (triacylglycerol lipase)
- LOC100285633 (patatin T5)
- LOC100285723 (uncharacterized LOC100285723)
- LOC100286304 (triacylglycerol lipase)
- LOC100304295 (uncharacterized LOC100304295)
- LOC100381486 (uncharacterized LOC100381486)
- LOC100382019 (Phospholipase A1-IIgamma)
- LOC100382214 (Galactolipase DONGLE chloroplastic)
- LOC100382466 (uncharacterized LOC100382466)
- LOC100383317 (alpha/beta-Hydrolases superfamily protein)
- LOC100384160 (Non-specific phospholipase C1)
- LOC100384312 (uncharacterized LOC100384312)
- LOC100384455 (patatin-like protein 3)
- LOC100384643 (Non-specific phospholipase C6)
- LOC100501678 (phospholipase D family protein)
- LOC100502484 (alpha/beta-Hydrolases superfamily protein)
- LOC103626049 (patatin-like protein 3)
- LOC103629240 (phospholipase A1-II 7)
- LOC103629314 (caffeoylshikimate esterase)
- LOC103629515 (phospholipase A1-Igamma1, chloroplastic)
- LOC103629884 (DUF3336 superfamily - dnaJ protein pseudogene)
- LOC103630082 (phospholipase D alpha 1)
- LOC103630236 (phospholipase D zeta 1)
- LOC103630917 (phospholipase D beta 1)
- LOC103635734 (phospholipase A1-Igamma1, chloroplastic)
- LOC103635924 (Matrilineal1)
- LOC103636398 (phospholipase A1 EG1, chloroplastic/mitochondrial)
- LOC103636400 (phospholipase A1 EG1, chloroplastic/mitochondrial)
- LOC103636624 (triacylglycerol lipase SDP1)
- LOC103640595 (patatin-like protein 3)
- LOC103643154 (patatin-like protein 2)
- LOC103643155 (patatin-like protein 2)
- LOC103643703 (patatin-like protein 3)
- LOC103644330 (non-specific phospholipase C2)
- LOC103647321 (phospholipase D delta)
- LOC103647493 (patatin-like protein 2)
- LOC103647629 (phospholipase D delta)
- LOC103647715 (phospholipase A I)
- LOC103648160 (patatin-like protein 1)
- LOC103649438 (patatin-like protein 1)
- LOC103650493 (patatin-like protein 3)
- LOC103650881 (phospholipase A1 EG1, chloroplastic/mitochondrial)
- LOC103651036 (caffeoylshikimate esterase)
- LOC103651272 (phospholipase A1-II 5)
- LOC103651423 (phospholipase A1-II 1)
- LOC103651424 (phospholipase A1-II 2)
- LOC103653099 (phospholipase A1-Ibeta2, chloroplastic)
- LOC103653206 (triacylglycerol lipase 2)
- LOC107303346 (Phospholipase A1-Igamma1 chloroplastic)
- LOC109939165 (patatin-like protein 1)
- LOC109940758 (patatin-like protein 3)
- LOC109942402 (triacylglycerol lipase OBL1)
- LOC109944627 (patatin-like protein 1)
- LOC109945619 (patatin-like protein 2)
- LOC542702 (phospholipase D)
- Zm00001d004197
- Zm00001d017066
- Zm00001d017903
- Zm00001d020743
- Zm00001d029136
- Zm00001d029232
- Zm00001d052481

Diacylglycerol biosynthesis (14):
- LOC100285850 (lipid phosphate phosphatase 3)
- LOC100280333 (uncharacterized LOC100280333)
- LOC100273865 (uncharacterized LOC100273865)
- Zm00001d033672
- LOC100193193 (uncharacterized LOC100193193)
- Zm00001d015834
- LOC100273231 (lipid phosphate phosphatase 3)
- LOC103627611 (lipid phosphate phosphatase epsilon 2, chloroplastic)
- LOC103651387 (lipid phosphate phosphatase 2)
- Zm00001d010151
- LOC100502288 (Lipid phosphate phosphatase 2)
- LOC100280353 (Lipid phosphate phosphatase 2)
- LOC100274277 (uncharacterized LOC100274277)
- LOC100276985 (putative lipid phosphate phosphatase beta)

Triacylglycerol biosynthesis (13):
LOC100191489 LOC100217122 LOC100273525 LOC100276511 LOC100283803 LOC100383910 LOC103629820 LOC103633610 LOC109944911 Zm00001d014506 Zm00001d035346 Zm00001d042870 Zm00001d049024

Phosphatidylethanolamine biosynthesis (25):
- LOC100191712 (uncharacterized LOC100191712)
- LOC100193605 (uncharacterized LOC100193605)
- LOC100193648 (Lysophospholipid acyltransferase LPEAT1)
- LOC100275554 (uncharacterized LOC100275554)
- LOC100276365 (uncharacterized LOC100276365)
- LOC100277004 (uncharacterized LOC100277004)
- LOC100277863 (uncharacterized LOC100277863)
- LOC100280298 (choline/ethanolamine kinase)
- LOC100281778 (Lysophospholipid acyltransferase LPEAT2)
- LOC100285456 (px19-like protein)
- LOC100285552 (ethanolaminephosphotransferase)
- LOC100286332 (BCR/ABL-regulated protein)
- LOC100383507 (Formation of crista junctions protein 1)
- LOC100384780 (Ethanolamine-phosphate cytidylyltransferase)
- LOC103625689 (choline/ethanolaminephosphotransferase 1)
- LOC103625728 (uncharacterized LOC103625728)
- LOC103625966 (choline/ethanolaminephosphotransferase 2)
- LOC103627258 (histidine decarboxylase-like)
- LOC103637104 (lysophospholipid acyltransferase LPEAT1)
- LOC103644552 (phosphatidylserine decarboxylase proenzyme 2)
- LOC103645876 (MICOS complex subunit MIC60)
- LOC103653609 (serine decarboxylase 1)
- LOC103654297 (ethanolamine-phosphate cytidylyltransferase)
- LOC109942973 (ethanolamine-phosphate cytidylyltransferase)
- Zm00001d042105

Phosphatidylcholine biosynthesis (22):
LOC100282545 LOC100383478 LOC100286064 LOC103625689 LOC100279839 LOC100273724 LOC103636051 LOC100191152 LOC100191227 LOC103651303 LOC100278435 LOC100502503 LOC100276493 LOC103625966 LOC100192922 LOC100284789 LOC103627540 LOC100281893 LOC100285552 LOC103641255 LOC100283945 LOC100278421

Phosphatidylserine biosynthesis (9):
LOC100283193, LOC103634795, LOC103634768, Zm00001d012308, Zm00001d006229, Zm00001d038837, LOC100191625, LOC100304419, LOC100216715

Phosphatidylglycerol biosynthesis (21):
LOC732727, LOC100283421, Zm00001d025213, LOC100284438, Zm00001d028795, Zm00001d020000, LOC100284256, LOC100281305, Zm00001d025183, LOC100194409, LOC100383730, Zm00001d024529, LOC100216900, LOC100284896, Zm00001d035813, LOC100282515, Zm00001d002367, LOC732724, Zm00001d007860, Zm00001d032730, LOC100284703

Cardiolipin biosynthesis (2):
LOC100284077 LOC100282633

MapMan bin: Lipid metabolism > glycerolipid metabolism
Identifier: 5.2
Parent bin: Lipid metabolism
Child terms with annotated genes: Lipid metabolism > glycerolipid metabolism > phosphatidate biosynthesis (34); Lipid metabolism > glycerolipid metabolism > glycerolipid degradation (102); Lipid metabolism > glycerolipid metabolism > diacylglycerol biosynthesis (14); Lipid metabolism > glycerolipid metabolism > triacylglycerol biosynthesis (13); Lipid metabolism > glycerolipid metabolism > phosphatidylethanolamine biosynthesis (25); Lipid metabolism > glycerolipid metabolism > phosphatidylcholine biosynthesis (22); Lipid metabolism > glycerolipid metabolism > phosphatidylserine biosynthesis (9); Lipid metabolism > glycerolipid metabolism > phosphatidylglycerol biosynthesis (21); Lipid metabolism > glycerolipid metabolism > cardiolipin biosynthesis (2)
